Adenosylcobalamin biosynthesis in Saltatorellus ferox

Class: Cofactor biosynthesis. Proteins placed by automatic annotation (unreviewed entries).

Sub-pathway: adenosylcobalamin from cob(II)yrinate a,c-diamide
Step 2 of 7: corrinoid adenosyltransferase (EC 2.5.1.17). Genes: Poly30_44580 (A0A518EXU6)
  2 cob(II)yrinate a,c diamide + reduced [electron-transfer flavoprotein] + 2 ATP = 2 adenosylcob(III)yrinate a,c-diamide + 2 triphosphate + oxidized [electron-transfer flavoprotein] + 3 H(+) [RHEA:11528]
  2 cob(II)alamin + reduced [electron-transfer flavoprotein] + 2 ATP = 2 adenosylcob(III)alamin + 2 triphosphate + oxidized [electron-transfer flavoprotein] + 3 H(+) [RHEA:28671]
